Biosynthesis of unsaturated fatty acids in Chimaeribacter californicus
Subsystem of 2060067.5 (emmamglass/ProbioticsAndWomensHealth), a genome-scale metabolic model of Chimaeribacter californicus. It holds 3 reactions and 20 genes.
The model file names no subsystems; reactions are grouped by the subsystem or pathway that their identifiers have in BiGG, VMH, KEGG or MetaCyc, so a group may be only a fragment of its pathway.
The model names genes by KEGG entries, such as lpav:PLANPX_3742. These are probably homologs, not this organism's own genes.

- 3-Oxostearoyl-CoA + NADPH + H+ <=> 3-Hydroxystearoyl-CoA + NADP in the cytosol. rxn07573 (EC 1.1.1.-), encoded by lpav:PLANPX_3742 or ppsy:AOC04_07580 or tol:TOL_1648 or ppk:U875_13675 or pig:EGT29_25455 or prd:F7984_18695 or sof:NCTC11214_02926 or plut:EI981_04140 or xyk:GT347_12370 or cpra:CPter91_2781 or gqu:AWC35_03035 or hqi:H9L05_06265 or samy:DB32_003887 or pao:Pat9b_1844 or sof:NCTC11214_00598 or erf:FIU90_09085 or bcj:BCAL1425 or sof:NCTC11214_04916.
- (6Z,9Z,12Z,15Z,18Z,21Z)-3-Hydroxytetracosahexa-6,9,12,15,18,21- enoyl-CoA <=> (2E,6Z,9Z,12Z,15Z,18Z,21Z)-Tetracosahepta-2,6,9,12,15,18,21-enoyl- CoA + H2O in the cytosol. rxn07725 (EC 4.2.1.-), encoded by srz:AXX16_1906 or smar:SM39_4246.
- (6Z,9Z,12Z,15Z,18Z)-3-Hydroxytetracosapenta-6,9,12,15,18-enoyl-CoA <=> (2E,6Z,9Z,12Z,15Z,18Z)-Tetracosahexa-2,6,9,12,15,18-enoyl-CoA + H2O in the cytosol. rxn07741 (EC 4.2.1.-), encoded by srz:AXX16_1906 or smar:SM39_4246.